Organism: Advenella kashmirensis WT001, genome GCF_000219915.2 (Betaproteobacteria); 1 of 26 orthologous groups of one pathway present.

- PsbQ, Photosystem II oxygen-evolving enhancer PsbQ/CyanoQ (COG5739): TKWG_RS04235 (WP_041709019.1, 191 aa)
Not found in this genome: PsbA (COG5716), PsbB (COG5717), PsbC (COG5718), PsbD (COG5719), PsbE (COG5720), PsbF (COG5721), PsbH (COG5722), PsbI (COG5723), PsbJ (COG5724), PsbK (COG5725), PsbL (COG5726), PsbM (COG5727), PsbN (COG5728), PsbO (COG5729), PsbP (COG5730), PsbT (COG5731), PsbW (COG5732), PsbX (COG5733), PsbY (COG5734), PsbZ (COG5735), Psb27 (COG5736), PsbU (COG5737), PsbV (COG5738), THF1 (COG5740), Ycf12 (COG5741)

Pathway or system: Photosystem II.
